Gluconeogenesis in Methylobacterium aquaticum

Class: Carbohydrate biosynthesis. Proteins placed by automatic annotation (unreviewed entries).

Member: triose-phosphate isomerase (EC 5.3.1.1). Genes: tpiA (Maq22A_c02335, A0A0C6EV86), tpiA (VP06_23685, A0A0J6S8T0)
  D-glyceraldehyde 3-phosphate = dihydroxyacetone phosphate [RHEA:18585]
Member: phosphoenolpyruvate carboxykinase (ATP) (EC 4.1.1.49). Genes: pckA (Maq22A_c03115, A0A0C6FB76), pckA (VP06_03200, A0A0J6T235)
  oxaloacetate + ATP = phosphoenolpyruvate + ADP + CO2 [RHEA:18617]
